# RNA biosynthesis > transcriptional regulation > B3  transcription factor superfamily

Organism: Brassica napus
Source: MapMan bin assignment (PLAZA 5.0)

RNA biosynthesis > transcriptional regulation > B3  transcription factor superfamily > transcription factor (ARF) (74):
- A01p08060
- A01p15260
- A01p28780
- A01p33160
- A02p06470
- A03p54880
- A03p59440
- A04p10500
- A04p26090
- A05p01260
- A05p01270
- A05p11700
- A05p18170
- A06p15370
- A06p16050
- A06p16100
- A06p19980
- A06p28710
- A06p47260
- A07p16210
- A07p18910
- A07p27800
- A07p32940
- A07p43120
- A08p24510
- A08p29650
- A08p29930
- A09p02390
- A09p02960
- A09p07480
- A09p19160
- A09p24770
- A09p25200
- A09p25240
- A09p25270
- A09p25320
- A09p36120
- A10p17660
- A10p19290
- BNapus_Darmor_BZH_scaffold_38p01350
- C01p09040
- C01p19190
- C01p36460
- C02p61820
- C03p30650
- C03p65050
- C03p76680
- C04p01400
- C04p14280
- C04p15150
- C04p23130
- C04p26280
- C04p44000
- C04p63430
- C05p17600
- C05p18310
- C05p29230
- C06p30760
- C06p39160
- C06p51770
- C07p23700
- C07p26610
- C07p27100
- C07p53270
- C07p57460
- C08p19310
- C08p19760
- C09p03050
- C09p08400
- C09p24170
- C09p33870
- C09p34410
- C09p53100
- C09p55450

RNA biosynthesis > transcriptional regulation > B3  transcription factor superfamily > transcription factor (REM) (213):
C04p07770, A05p30590, C08p51650, A09p67340, A01p36470, C03p49300, C04p54320, A05p20620, C09p21870, C04p61050, A02p04630, A05p13800, C04p59750, A03p61920, A05p17790, A06p03350, A08p18500, C04p54310, A04p18990, A03p40460, A10p17280, C04p60830, A05p13690, C05p03790, C01p46230,
C01p07310, C03p26370, A05p06330, C05p57030, A01p23710, C04p61400, C05p46450, C03p49970, C07p59580, A06p08700, A07p44620, A01p08580, A03p40020, C07p60560, A03p18870, C08p04100, A05p11880, C03p32620, A02p09170, C05p46490, C04p54280, A09p38060, A08p03920, C04p07780, C02p39080,
C03p44630, A03p29850, C02p09570, A08p33850, A05p06660, C02p35710, C02p59500, A09p38090, A03p60900, A04p33230, C06p21150, C05p33960, A03p63270, C07p58840, C04p69900, A08p03910, C03p36100, C08p39150, A09p17570, A06p12630, C05p14930, A10p04160, A04p26690, C09p58890, C04p54270,
C03p48550, C08p39110, A03p46270, C03p22010, A08p18540, C01p07370, A03p22270, A02p24960, A05p06650, C03p48540, A08p08990, A09p67360, A09p40100, C05p34610, A09p34210, A10p17290, C05p04280, A07p13060, C09p52630, C08p28520, A04p24380, A06p03580, C01p07280, A04p19010, C03p87770,
A01p06590, C01p07360, C04p54350, C04p07760, A06p39590, C09p47210, C03p19330, C08p39100, A03p36850, A02p06570, A04p24120, C05p48350, C05p31330, A01p31850, C04p61020, C02p13950, A03p40930, C03p87680, A06p03610, A09p38070, A05p38200, C01p45030, C04p70920, C01p07390, C01p10360,
C09p27980, C01p07380, C09p33840, C01p07350, C03p87660, A03p29840, C06p53460, A03p17770, A02p39720, C04p61060, A05p31860, A04p30010, A01p08840, C04p60850, C03p36120, A04p19030, A10p07710, A02p08260, C01p07400, A09p56180, A01p06630, A09p26730, A04p19040, C01p07320, C01p10050,
C01p07410, A09p56140, C02p11860, A05p32720, C04p07280, C01p16350, C04p17890, A05p38210, C01p07330, A04p23440, A09p38050, A06p36170, C08p04150, A02p39010, A02p08270, A09p28140, C07p42350, A09p46330, A02p22290, C05p57010, C08p51670, C04p17910, A04p24270, C07p19500, C02p15330,
A05p20220, A09p38080, A02p27440, C03p20850, A03p26970, C04p18170, C03p26740, A05p35910, A05p30610, C05p03980, A03p36860, C04p61100, C04p61210, A03p27150, C08p13860, C04p64110, A07p21570, C02p58600, C05p49420, A03p40010, A05p06630, C03p32350, A01p06610, A01p06650, C05p24310,
C03p57890, A09p20670, C03p44660, C02p43320, A04p24520, C07p58800, C09p31400, A03p62870, C01p07270, A10p21410, A01p35490, A09p39430, A10p04620

RNA biosynthesis > transcriptional regulation > B3  transcription factor superfamily > transcription factor (RAV/NGATHA) (63):
A02p15390, A02p24470, A02p34080, A03p02640, A03p14860, A03p25780, A03p37180, A04p00760, A04p27620, A04p34710, A05p00960, A05p09730, A05p19760, A05p20000, A05p37750, A06p02660, A06p02930, A06p02940, A06p03070, A06p08480, A06p42550, A07p25820, A08p02790, A08p27070, A08p37720,
A09p01060, A09p39620, A09p54040, A09p63190, A10p00880, A10p30230, BNapus_Darmor_BZH_scaffold_145p00100, C02p25460, C02p38630, C02p52340, C03p00120, C03p03030, C03p17360, C03p30720, C03p45050, C03p72830, C03p90060, C04p01100, C04p12130, C04p30890, C04p65120, C04p72490, C05p00910, C05p10070, C05p24890,
C05p33010, C05p33470, C05p56370, C06p05690, C06p05940, C06p05950, C06p06330, C06p28060, C07p34610, C08p36930, C08p46640, C09p01150, C09p70640

RNA biosynthesis > transcriptional regulation > B3  transcription factor superfamily > transcription factor (LAV-VAL) (11):
- A05p15000
- C04p59350
- A01p12850
- A04p23200
- A03p17050
- C03p20120
- C07p59040
- A03p61180
- C04p20080
- C04p59520
- C01p15470

RNA biosynthesis > transcriptional regulation > B3  transcription factor superfamily > transcription factor (LAV-ABI3) (10):
- A02p34790
- A03p43840
- A06p41740
- A07p11310
- A09p37780
- C02p53350
- C03p54220
- C05p27150
- C07p17070
- C07p35840

Identifier: 15.5.5
Parent bin: RNA biosynthesis > transcriptional regulation
Child terms with annotated genes: RNA biosynthesis > transcriptional regulation > B3  transcription factor superfamily > transcription factor (ARF) (74); RNA biosynthesis > transcriptional regulation > B3  transcription factor superfamily > transcription factor (REM) (213); RNA biosynthesis > transcriptional regulation > B3  transcription factor superfamily > transcription factor (RAV/NGATHA) (63); RNA biosynthesis > transcriptional regulation > B3  transcription factor superfamily > transcription factor (LAV-VAL) (11); RNA biosynthesis > transcriptional regulation > B3  transcription factor superfamily > transcription factor (LAV-ABI3) (10)
